Gut microbiome atlas model msp_0576: Purine metabolism
Organism: unclassified Roseburia (metagenomic species pangenome msp_0576)
56 reactions.
The model file names no subsystems; reactions are grouped by the subsystem or pathway that their identifiers have in BiGG, VMH, KEGG or MetaCyc, so a group may be only a fragment of its pathway.

1. ATP phosphohydrolase (protein-secreting), EC 3.6.1.3, 3.6.1.5, 3.6.1.8, 3.6.1.15, 3.6.3.1, 3.6.3.2, 3.6.3.3, 3.6.3.4, 3.6.3.5, 3.6.3.6, 3.6.3.7, 3.6.3.8, 3.6.3.9, 3.6.3.10, 3.6.3.11, 3.6.3.12, 3.6.3.14, 3.6.3.15, 3.6.3.16, 3.6.3.17, 3.6.3.18, 3.6.3.19, 3.6.3.20, 3.6.3.21, 3.6.3.22, 3.6.3.23, 3.6.3.24, 3.6.3.25, 3.6.3.26, 3.6.3.27, 3.6.3.28, 3.6.3.29, 3.6.3.30, 3.6.3.31, 3.6.3.32, 3.6.3.33, 3.6.3.34, 3.6.3.35, 3.6.3.36, 3.6.3.37, 3.6.3.38, 3.6.3.39, 3.6.3.40, 3.6.3.41, 3.6.3.42, 3.6.3.43, 3.6.3.44, 3.6.3.46, 3.6.3.47, 3.6.3.48, 3.6.3.49, 3.6.3.50, 3.6.3.51, 3.6.3.52, 3.6.3.53, 3.6.4.1, 3.6.4.2, 3.6.4.3, 3.6.4.4, 3.6.4.5, 3.6.4.6, 3.6.4.7, 3.6.4.8, 3.6.4.9, 3.6.4.10, 3.6.4.11, 3.6.1.-
   H2O + ATP → ADP + Phosphate + H+  (cytosol)

2. ATP pyrophosphate-lyase (cyclizing), EC 4.6.1.1
   ATP → PPi + cAMP  (cytosol)

3. ATP:AMP phosphotransferase, EC 2.7.4.3
   ATP + AMP ⇌ 2 ADP  (cytosol)

4. ATP:carbamate phosphotransferase, EC 2.7.2.2
   ATP + CO2 + NH3 ⇌ ADP + H+ + Carbamoylphosphate  (cytosol)

5. Adenosine 5'-monophosphate phosphohydrolase, EC 3.1.3.5, 3.1.3.5
   H2O + AMP → Phosphate + H+ + Adenosine  (cytosol)

6. Adenosine:orthophosphate ribosyltransferase, EC 2.4.2.1
   Phosphate + H+ + Adenosine ⇌ Adenine + Ribose 1-phosphate  (cytosol)

7. AMP:pyrophosphate phosphoribosyltransferase, EC 2.4.2.7, 2.4.2.8
   PRPP + Adenine → PPi + AMP  (cytosol)

8. Deoxyadenosine:orthophosphate ribosyltransferase, EC 2.4.2.1, 2.4.2.4
   Phosphate + H+ + Deoxyadenosine ⇌ Adenine + deoxyribose-1-phosphate  (cytosol)

9. Deoxyguanosine:orthophosphate ribosyltransferase, EC 2.4.2.1, 2.4.2.4
   Phosphate + H+ + Deoxyguanosine ⇌ Guanine + deoxyribose-1-phosphate  (cytosol)

10. GMP:pyrophosphate phosphoribosyltransferase, EC 2.4.2.7, 2.4.2.8, 2.4.2.22
   PRPP + Guanine → PPi + GMP  (cytosol)

11. ATP:(d)GMP phosphotransferase, EC 2.7.4.8
   ATP + GMP ⇌ ADP + GDP  (cytosol)

12. Guanosine 5'-monophosphate phosphohydrolase, EC 3.1.3.5, 3.1.3.5
   H2O + GMP → Phosphate + H+ + Guanosine  (cytosol)

13. guanosine:orthophosphate ribosyltransferase, EC 2.4.2.1, 2.4.2.15
   Phosphate + H+ + Guanosine ⇌ Guanine + Ribose 1-phosphate  (cytosol)

14. inosine:orthophosphate ribosyltransferase, EC 2.4.2.1, 2.4.2.15
   Phosphate + H+ + Inosine ⇌ HYXN + Ribose 1-phosphate  (cytosol)

15. IMP:pyrophosphate phosphoribosyltransferase, EC 2.4.2.8
   PRPP + HYXN → PPi + IMP  (cytosol)

16. Inosine 5'-monophosphate phosphohydrolase, EC 3.1.3.5, 3.1.3.5
   H2O + IMP → Phosphate + H+ + Inosine  (cytosol)

17. IMP 1,2-hydrolase (decyclizing), EC 3.5.4.10
   H2O + IMP ⇌ FAICAR  (cytosol)

18. IMP:NAD+ oxidoreductase, EC 1.1.1.205
   H2O + NAD + IMP ⇌ NADH + H+ + XMP  (cytosol)

19. Xanthosine-5'-phosphate:ammonia ligase (AMP-forming), EC 6.3.4.1, 6.3.5.2
   ATP + NH3 + XMP ⇌ PPi + AMP + H+ + GMP  (cytosol)

20. Xanthosine-5'-phosphate:L-glutamine amido-ligase (AMP-forming), EC 6.3.5.2
   H2O + ATP + L-Glutamine + XMP → PPi + AMP + L-Glutamate + H+ + GMP  (cytosol)

21. Xanthosine 5'-phosphate phosphohydrolase, EC 3.1.3.5, 3.1.3.5
   H2O + XMP → Phosphate + H+ + Xanthosine  (cytosol)

22. Xanthosine:orthophosphate ribosyltransferase, EC 2.4.2.1
   Phosphate + H+ + Xanthosine ⇌ XAN + Ribose 1-phosphate  (cytosol)

23. XMP:pyrophosphate phosphoribosyltransferase, EC 2.4.2.22, 2.4.2.8
   PRPP + XAN → PPi + XMP  (cytosol)

24. IMP:L-aspartate ligase (GDP-forming), EC 6.3.4.4
   GTP + L-Aspartate + IMP ⇌ Phosphate + GDP + 2 H+ + Adenylosuccinate  (cytosol)

25. N6-(1,2-Dicarboxyethyl)AMP AMP-lyase, EC 4.3.2.2
   Adenylosuccinate ⇌ AMP + Fumarate  (cytosol)

26. 1-(5'-Phosphoribosyl)-5-amino-4-(N-succinocarboxamide)-imidazole, EC 4.3.2.2
   SAICAR ⇌ Fumarate + AICAR  (cytosol)

27. 10-Formyltetrahydrofolate:5'-phosphoribosyl-5-amino-4-, EC 2.1.2.3
   10-Formyltetrahydrofolate + AICAR → Tetrahydrofolate + FAICAR  (cytosol)

28. Deoxyinosine:orthophosphate ribosyltransferase, EC 2.4.2.1, 2.4.2.4
   Phosphate + H+ + Deoxyinosine ⇌ HYXN + deoxyribose-1-phosphate  (cytosol)

29. Guanosine 5'-triphosphate pyrophosphohydrolase, EC 3.6.1.8, 3.6.1.19
   H2O + GTP → PPi + GMP  (cytosol)

30. ATP:GTP 3'-pyrophosphotransferase, EC 2.7.6.5
   ATP + GTP → AMP + Guanosine 5'-triphosphate,3'-diphosphate  (cytosol)

31. Guanosine 3'-diphosphate 5'-triphosphate 5'-phosphohydrolase, EC 3.6.1.11, 3.6.1.40
   H2O + Guanosine 5'-triphosphate,3'-diphosphate → Phosphate + H+ + Guanosine 3',5'-bis(diphosphate)  (cytosol)

32. Guanosine-3',5'-bis(diphosphate) 3'-pyrophosphohydrolase, EC 3.1.7.2
   H2O + Guanosine 3',5'-bis(diphosphate) → PPi + GDP  (cytosol)

33. GTP:pyruvate O2-phosphotransferase, EC 2.7.1.40
   GDP + Phosphoenolpyruvate → Pyruvate + GTP  (cytosol)

34. GTP pyrophosphate-lyase (cyclizing), EC 4.6.1.1, 4.6.1.2
   GTP → PPi + cGMP  (cytosol)

35. Inosine 5'-triphosphate pyrophosphohydrolase, EC 3.6.1.8, 3.6.1.19
   H2O + ITP → PPi + IMP  (cytosol)

36. ADPribose ribophosphohydrolase, EC 3.6.1.13
   H2O + ADPribose → AMP + ribose-5-phosphate  (cytosol)

37. 5-Phosphoribosylamine:pyrophosphate phosphoribosyltransferase, EC 2.4.2.14
   H2O + L-Glutamine + PRPP → PPi + L-Glutamate + 5-Phosphoribosylamine  (cytosol)

38. 5-Phospho-D-ribosylamine:glycine ligase (ADP-forming), EC 6.3.4.13
   ATP + Glycine + 5-Phosphoribosylamine → ADP + Phosphate + H+ + GAR  (cytosol)

39. 10-Formyltetrahydrofolate:5'-phosphoribosylglycinamide, EC 2.1.2.2
   10-Formyltetrahydrofolate + GAR → H+ + Tetrahydrofolate + N-Formyl-GAR  (cytosol)

40. 5'-Phosphoribosylformylglycinamide:L-glutamine amido-ligase, EC 6.3.5.3
   H2O + ATP + L-Glutamine + N-Formyl-GAR → ADP + Phosphate + L-Glutamate + H+ + 5'-Phosphoribosylformylglycinamidine  (cytosol)

41. 2-(Formamido)-N1-(5-phosphoribosyl)acetamidine cyclo-ligase, EC 6.3.3.1
   ATP + 5'-Phosphoribosylformylglycinamidine ⇌ ADP + Phosphate + H+ + AIR  (cytosol)

42. XTP pyrophosphohydrolase, EC 3.6.1.19
   H2O + XTP → PPi + XMP  (cytosol)

43. 2'-Deoxyinosine-5'-triphosphate pyrophosphohydrolase, EC 3.6.1.19
   H2O + dITP → PPi + dIMP  (cytosol)

44. 2',3'-Cyclic AMP 3'-nucleotidohydrolase, EC 3.1.4.16
   H2O + 2',3'-Cyclic AMP → 3'-AMP  (cytosol)

45. 3'-Adenosine monophosphate phosphohydrolase, EC 3.1.3.6
   H2O + 3'-AMP → Phosphate + H+ + Adenosine  (cytosol)

46. 1-(5'-Phosphoribosyl)-5-amino-4-imidazolecarboxamide:pyrophosphate, EC 2.4.2.7
   PRPP + 5-Amino-4-imidazolecarboxyamide → PPi + AICAR  (cytosol)

47. 1-(5-Phosphoribosyl)-5-amino-4-carboxyimidazole:L-aspartate ligase, EC 6.3.2.6
   ATP + L-Aspartate + 5'-Phosphoribosyl-4-carboxy-5-aminoimidazole → ADP + Phosphate + 2 H+ + SAICAR  (cytosol)

48. 2',3'-Cyclic GMP 3'-nucleotidohydrolase, EC 3.1.4.16
   H2O + 2',3'-Cyclic GMP → Gp  (cytosol)

49. Guanosine 3'-phosphate phosphohydrolase, EC 3.1.3.6
   H2O + Gp → Phosphate + H+ + Guanosine  (cytosol)

50. 5-carboxyamino-1-(5-phospho-D-ribosyl)imidazole carboxymutase, EC 5.4.99.18
   5'-Phosphoribosyl-4-carboxy-5-aminoimidazole → H+ + 5-phosphoribosyl-5-carboxyaminoimidazole  (cytosol)

51. Ribonucleotide reductase: GTP, EC 1.17.4.2
   GTP + trdrd → H2O + dGTP + trdox  (cytosol)

52. 2'-Deoxyguanosine 5'-triphosphate pyrophosphohydrolase, EC 3.6.1.19
   H2O + dGTP → PPi + dGMP  (cytosol)

53. 2'-Deoxyguanosine 5'-monophosphate phosphohydrolase, EC 3.1.3.5, 3.1.3.5
   H2O + dGMP → Phosphate + H+ + Deoxyguanosine  (cytosol)

54. dGTP triphosphohydrolase, EC 3.1.5.1
   H+ + Deoxyguanosine + Triphosphate → H2O + dGTP  (cytosol)

55. ATP:(d)GMP phosphotransferase, EC 2.7.4.12, 2.7.4.8
   ATP + dGMP ⇌ ADP + dGDP  (cytosol)

56. dATP:pyruvate O2-phosphotransferase, EC 2.7.1.40
   Phosphoenolpyruvate + dGDP → Pyruvate + dGTP  (cytosol)